Organism: Pontivivens nitratireducens. Proteins placed by automatic annotation (unreviewed entries).

Member: apolipoprotein N-acyltransferase (EC 2.3.1.269). Genes: lnt (G8E03_14460, A0A6G7VPA7), lnt (G8E03_16570, A0A6G7VR31)
  N-terminal S-1,2-diacyl-sn-glyceryl-L-cysteinyl-[lipoprotein] + a glycerophospholipid = N-acyl-S-1,2-diacyl-sn-glyceryl-L-cysteinyl-[lipoprotein] + a 2-acyl-sn-glycero-3-phospholipid + H(+) [RHEA:48228]

Pathway: lipoprotein biosynthesis (N-acyl transfer) (protein modification) in Pontivivens nitratireducens.
